One subsystem of 1891094.4 (emmamglass/ProbioticsAndWomensHealth), a genome-scale metabolic model of Pandoraea fibrosis: 16 reactions and 24 genes.
The model file names no subsystems; reactions are grouped by the subsystem or pathway that their identifiers have in BiGG, VMH, KEGG or MetaCyc, so a group may be only a fragment of its pathway.
Gene identifiers with a prefix, such as pfib:PI93_023515, appear to be sequence matches in KEGG and can belong to other species.

1. CDPglucose 4,6-hydro-lyase, EC 4.2.1.45
   CDP-glucose → CDP-4-dehydro-6-deoxy-D-glucose + H2O  (cytosol)
   Genes: pfib:PI93_023515

2. CDP-4-dehydro-3,6-dideoxy-D-glucose:NAD+ 3-oxydoreductase, EC 1.17.1.1
   CDP-4-dehydro-3,6-dideoxy-D-glucose + H2O + NAD ⇌ NADH + H+ + CDP-4-dehydro-6-deoxy-D-glucose  (cytosol)
   Genes: pfib:PI93_023505 or pfib:PI93_008875 or cup:BKK80_25025 or pfib:PI93_023520 or doe:DENOEST_0336 or achr:C2U31_23050 or chae:CH06BL_08480 or bgo:BM43_3936

3. CDP-4-dehydro-3,6-dideoxy-D-glucose:NADP+ 3-oxydoreductase, EC 1.17.1.1
   H2O + NADP + CDP-4-dehydro-3,6-dideoxy-D-glucose ⇌ NADPH + H+ + CDP-4-dehydro-6-deoxy-D-glucose  (cytosol)
   Genes: pfib:PI93_023505 or pfib:PI93_008875 or cup:BKK80_25025 or pfib:PI93_023520 or doe:DENOEST_0336 or achr:C2U31_23050 or chae:CH06BL_08480 or bgo:BM43_3936

4. rxn07473, EC 1.1.1.305
   UDPglucuronate + NAD → UDP-L-Ara4O + NADH + CO2  (cytosol)
   Genes: pfib:PI93_016880

5. rxn07474, EC 2.6.1.87, 2.6.1.92
   L-Glutamate + UDP-L-Ara4O ⇌ UDP-L-Ara4N + 2-Oxoglutarate  (cytosol)
   Genes: pfib:PI93_016865

6. rxn07475, EC 2.1.2.13
   UDP-L-Ara4N + 10-Formyltetrahydrofolate ⇌ UDP-L-Ara4FN + H+ + Tetrahydrofolate  (cytosol)
   Genes: pfib:PI93_016880

7. Udp-4-Deoxy-4-Formamido-L-Arabinose:Undecaprenyl-Phosphate 4-Deoxy-4-Formamido-L-Arabinosyltransferase, EC 2.4.2.-, 2.7.8.30
   H+ + Undecaprenylphosphate + UDP-L-Ara4FN ⇌ Undecaprenyl phosphate alpha-L-Ara4FN + UDP  (cytosol)
   Genes: pfib:PI93_016870 or gpi:GPICK_12615

8. UDP-N-acetylmuramate:NADP+ oxidoreductase, EC 1.1.1.158, 1.3.1.98
   UDP-MurNAc + NADP ⇌ NADPH + H+ + UDP-N-acetylglucosamine enolpyruvate  (cytosol)
   Genes: pfib:PI93_008555

9. UDP-N-acetylmuramate:NADP+ oxidoreductase, EC 1.1.1.158, 1.3.1.98
   UDP-MurNAc + NAD ⇌ NADH + H+ + UDP-N-acetylglucosamine enolpyruvate  (cytosol)
   Genes: pfib:PI93_008555

10. chitobiose N-acetylglucosaminohydrolase, EC 3.2.1.52
   Chitobiose + H2O ⇌ 2 N-Acetyl-beta-D-glucosamine  (cytosol)
   Genes: gdj:Gdia_1396 or pfib:PI93_007905

11. rxn02974, EC 1.-.-.-, 1.1.1.342
   NADPH + H+ + CDP-4-dehydro-3,6-dideoxy-D-glucose ⇌ CDPparatose + NADP  (cytosol)
   Genes: gca:Galf_2845

12. Phosphoglucosamine Mutase, EC 5.4.2.10
   D-Glucosamine phosphate ⇌ D-Glucosamine1-phosphate  (cytosol)
   Genes: pfib:PI93_011555

13. Glucosamine-1-Phosphate N-Acetyltransferase, EC 2.3.1.157
   D-Glucosamine1-phosphate + Acetyl-CoA → CoA + H+ + N-Acetyl-D-glucosamine1-phosphate  (cytosol)
   Genes: pfib:PI93_001545 or fna:OOM_1046

14. Udp-N-Acetylglucosamine Diphosphorylase, EC 2.7.7.23
   N-Acetyl-D-glucosamine1-phosphate + UTP ⇌ PPi + UDP-N-acetylglucosamine  (cytosol)
   Genes: pfib:PI93_001545 or fna:OOM_1046

15. UDP-N-acetyl-D-glucosamine 2-epimerase, EC 5.1.3.14
   UDP-N-acetylglucosamine ⇌ UDP-N-acetyl-D-mannosamine  (cytosol)
   Genes: pfib:PI93_005745

16. Phosphoenolpyruvate:Udp-N-Acetyl-D-Glucosamine 1-Carboxyvinyl-Transferase, EC 2.5.1.7
   UDP-N-acetylglucosamine + Phosphoenolpyruvate → UDP-N-acetylglucosamine enolpyruvate + Phosphate  (cytosol)
   Genes: pfib:PI93_007570 or mpli:E1742_16830 or pfib:PI93_005415

Genes: pfib:PI93_023515, pfib:PI93_016880, pfib:PI93_005745, pfib:PI93_023505, pfib:PI93_008875, cup:BKK80_25025, pfib:PI93_023520, doe:DENOEST_0336, achr:C2U31_23050, chae:CH06BL_08480, bgo:BM43_3936, pfib:PI93_016870, gpi:GPICK_12615, pfib:PI93_007570, mpli:E1742_16830, pfib:PI93_005415, pfib:PI93_008555, gdj:Gdia_1396, pfib:PI93_007905, pfib:PI93_001545, fna:OOM_1046, gca:Galf_2845, pfib:PI93_011555, pfib:PI93_016865

Subsystem: Amino sugar and nucleotide sugar metabolism